Protein homeostasis > ubiquitin-proteasome system > ubiquitin-fold protein deconjugation > RUB deconjugation > COP9 signalosome complex > component CSN7
Zea mays, MapMan bin assignment (MapMan store resource 537)

Identifier: 19.2.3.3.1.7
Parent bin: Protein homeostasis > ubiquitin-proteasome system > ubiquitin-fold protein deconjugation > RUB deconjugation > COP9 signalosome complex

Genes assigned to this bin (4):
LOC100191376, LOC100284717, Zm00001d004607, Zm00001d020231
